NAD metabolism in Eubacterium limosum DSM 20543
Subsystem of AGORA2 Eubacterium limosum DSM 20543, a genome-scale metabolic model of Eubacterium limosum DSM 20543, version 2.01. It holds 14 reactions and 13 genes.

reaction | equation | compartment | EC | gene rule | PMID
ASPO1: L-aspartate oxidase | L-aspartate + H2O + O2 → Hydrogen peroxide + Ammonium + Oxaloacetate | cytosol | 1.4.3.16 | B2M23_RS13985 | -
ASPO5: L-aspartate oxidase | L-aspartate + Fumarate → H+ + Iminoaspartate + Succinate | cytosol | 1.4.3.16 | - | -
QULNS: quinolinate synthase | Dihydroxyacetone phosphate + Iminoaspartate → 2 H2O + phosphate + quinolinate(2-) | cytosol | 4.1.99.- | nadA | -
NNDPR: Nicotinate-Nucleotide Diphosphorylase (Carboxylating) | 2 H+ + 5-Phospho-alpha-D-ribose 1-diphosphate + quinolinate(2-) → CO2 + Nicotinate D-ribonucleotide + Diphosphate | cytosol | 2.4.2.19 | nadC | -
NNATr: Nicotinate-Nucleotide Adenylyltransferase | ATP + H+ + Nicotinate D-ribonucleotide → Deamino-NAD+ + Diphosphate | cytosol | 2.7.7.1, 2.7.7.18 | nadD | -
NADS1: NAD synthase (nh3) | ATP + Deamino-NAD+ + Ammonium → AMP + H+ + NAD+ + Diphosphate | cytosol | 6.3.1.5, 6.3.5.1 | B2M23_RS06035 | -
NADS2: NAD Synthase (Glutamine-Hydrolysing) | ATP + Deamino-NAD+ + L-glutamine + H2O → AMP + L-glutamate + H+ + NAD+ + Diphosphate | cytosol | 6.3.5.1 | B2M23_RS06035 | -
NNDMBRT: Nicotinate-nucleotide dimethylbenzimidazole phosphoribosyltransferase | 5,6-Dimethylbenzimidazole + Nicotinate D-ribonucleotide → N1-(5-Phospho-alpha-D-ribosyl)-5,6-dimethylbenzimidazole + H+ + Nicotinate | cytosol | 2.4.2.21 | cobT or cobT | -
NAPRT: NAPRTase | H+ + Nicotinate + 5-Phospho-alpha-D-ribose 1-diphosphate → Nicotinate D-ribonucleotide + Diphosphate | cytosol | 2.4.2.11 | B2M23_RS05915 | -
NT5C: Nicotinate D-Ribonucleotide Phosphohydrolase | H2O + Nicotinate D-ribonucleotide → Nicotinate D-ribonucleoside + phosphate | cytosol | 3.1.3.-, 3.1.3.5 | B2M23_RS11915 or B2M23_RS13385 or B2M23_RS09025 or B2M23_RS00405 | -
ASPO6: L-aspartate oxidase | L-aspartate + O2 → Hydrogen peroxide + H+ + Iminoaspartate | cytosol | 1.4.3.16 | B2M23_RS13985 | -
NADK: NAD Kinase | ATP + NAD+ → ADP + H+ + NADP+ | cytosol | 2.7.1.23 | B2M23_RS09535 | -
NADK2: NAD kinase (dTTP) | dTTP + NAD+ → dTDP + H+ + NADP+ | cytosol | 2.7.1.23 | B2M23_RS09535 | -
NNAM: nicotinamidase | H2O + Nicotinamide → Nicotinate + Ammonium | cytosol | 3.5.1.19 | B2M23_RS11410 | -

Genes: B2M23_RS13985, B2M23_RS09535, B2M23_RS06035, B2M23_RS05915, B2M23_RS11410, nadD, cobT, nadC, B2M23_RS11915, B2M23_RS13385, B2M23_RS09025, B2M23_RS00405, nadA